Dimethylallyl diphosphate biosynthesis in Dentipellis fragilis

Class: Isoprenoid biosynthesis. Proteins placed by automatic annotation (unreviewed entries).

Sub-pathway: dimethylallyl diphosphate from isopentenyl diphosphate
Step 1 of 1: isopentenyl-diphosphate Delta-isomerase (EC 5.3.3.2). Genes: EVG20_g8577 (A0A4Y9Y732)
  isopentenyl diphosphate = dimethylallyl diphosphate [RHEA:23284]
